MapMan bin: Solute transport > carrier-mediated transport > APC superfamily > SulP family > molybdate transporter (MOT)
Species: Lotus japonicus
Database: MapMan bin assignment (MapMan store resource 543)
Identifier: 24.2.3.1.2
Parent bin: Solute transport > carrier-mediated transport > APC superfamily > SulP family

Genes assigned to this bin (4):
- lotjagi1g1v0390400
- lotjagi3g1v0116600
- lotjagi3g1v0116800
- lotjagi3g1v0360400
